(R)-mevalonate biosynthesis in Pseudocercospora fuligena

Class: Metabolic intermediate biosynthesis. Proteins placed by automatic annotation (unreviewed entries).

Sub-pathway: (R)-mevalonate from acetyl-CoA
Step 3 of 3: hydroxymethylglutaryl-CoA reductase (NADPH) (EC 1.1.1.34). Genes: HII31_07538 (A0A8H6RHF5)
  (R)-mevalonate + 2 NADP(+) + CoA = (3S)-3-hydroxy-3-methylglutaryl-CoA + 2 NADPH + 2 H(+) [RHEA:15989]
